# Two-component system - Martelella mediterranea
KEGG pathway mmed02020
Organism: Martelella mediterranea (Prokaryotes > Bacteria > Alphaproteobacteria > Martelella)
Projected from a reference pathway through KEGG orthologs, so not all of it need apply to this organism.
Class: Environmental Information Processing > Signal transduction

[Interactions and regulation (reference wiring, genes placed by orthology)]
- Orthophosphate is linked to phoR_1 (relation type not given).
- phoR_1 activates phoB_1/phoB_2 by phosphorylation.
- phoB_1/phoB_2 induces expression of phoA.
- Potassium cation is linked to envZ_2 (relation type not given).
- envZ_2 activates ompR_2 by phosphorylation.
- qseC activates tctD by phosphorylation.
- tctD induces expression of Mame_00388 [tctA] group (Mame_00388 [tctA], Mame_00814 [tctA], Mame_00941 [tctA], Mame_01377 [tctA], Mame_01547 [tctA], Mame_01551 [tctA], Mame_01563 [tctA], Mame_01708 [tctA], Mame_01835 [tctA], Mame_01858 [tctA], Mame_02131 [tctA], Mame_02328 [tctA], Mame_03159 [tctA], Mame_03725 [tctA], Mame_04553 [tctA], Mame_04575 [tctA], Mame_04639 [tctA], Mame_04805 [tctA], Mame_05244 [tctA], Mame_05247 [tctA]), Mame_00815 [tctB] group (Mame_00815 [tctB], Mame_00940 [tctB], Mame_01546 [tctB], Mame_01552 [tctB], Mame_01562 [tctB], Mame_01836 [tctB], Mame_01859 [tctB], Mame_02327 [tctB], Mame_03160 [tctB], Mame_04554 [tctB], Mame_04576 [tctB], Mame_04804 [tctB], Mame_05243 [tctB], Mame_05248 [tctB]) and Mame_01553 [tctC] group (Mame_01553 [tctC], Mame_01561 [tctC], Mame_01710 [tctC], Mame_03161 [tctC], Mame_05242 [tctC], Mame_05249 [tctC]).
- Mame_03914 [glnD] activates glnB.
- glnB activates glnL.
- glnL activates ntrC by phosphorylation.
- ntrC induces expression of puuA/glnA_1/glnA_2.
- Nitrogen is linked to glnL and kinB (relation type not given).
- kinB activates glnG by phosphorylation.
- Succinate/(S)-Malate/L-Aspartate is linked to dctB_2 (relation type not given).
- dctB_2 activates dctD by phosphorylation.
- phoR_2 activates baeR_1 by phosphorylation.
- divK activates pleC_1/Mame_03538 [pleC].
- divK indirectly inhibits Mame_03358 [cckA].
- Mame_03358 [cckA] activates Mame_01441 [chpT] by phosphorylation.
- Mame_01441 [chpT] inhibits spo0F by phosphorylation.
- Mame_01441 [chpT] activates ctrA by phosphorylation.
- pleC_1/Mame_03538 [pleC] activates Mame_03591 [pleD] by phosphorylation.
- Mame_03591 [pleD] is linked to 3',5'-Cyclic diGMP (relation type not given).
- regB activates regA by phosphorylation.
- regA induces expression of cycM, petA, fbcH_2, fbcH_1, cydA, cydB and Mame_01200 [cydX].

[Genes]
- phoR_1 (Mame_00782): Alkaline phosphatase synthesis sensor protein PhoR [K07636; EC 2.7.13.3]
- phoB_1 (Mame_00788): Phosphate regulon transcriptional regulatory protein PhoB [K07657]
- phoB_2 (Mame_05004): Phosphate regulon transcriptional regulatory protein PhoB [K07657]
- phoA (Mame_01496): Alkaline phosphatase 4 precursor [K01077; EC 3.1.3.1]
- pstS_1 (Mame_00783): Phosphate-binding protein PstS precursor [K02040]
- pstS_2 (Mame_03055): Phosphate-binding protein PstS precursor [K02040]
- envZ_2 (Mame_03665): Osmolarity sensor protein EnvZ [K07638; EC 2.7.13.3]
- ompR_2 (Mame_03664): Transcriptional regulatory protein OmpR [K07659]
- degP1_1 (Mame_02722): putative periplasmic serine endoprotease DegP-like precursor [K04771; EC 3.4.21.107]
- degP1_2 (Mame_03542): putative periplasmic serine endoprotease DegP-like precursor [K04771; EC 3.4.21.107]
- qseC (Mame_01555): Sensor protein QseC [K07649; EC 2.7.13.3]
- tctD (Mame_01554): Transcriptional regulatory protein tctD [K07774]
- Mame_00388: Tripartite tricarboxylate transporter TctA family protein [K07793]
- Mame_00814: Tripartite tricarboxylate transporter TctA family protein [K07793]
- Mame_00941: Tripartite tricarboxylate transporter TctA family protein [K07793]
- Mame_01377: Tripartite tricarboxylate transporter TctA family protein [K07793]
- Mame_01547: Tripartite tricarboxylate transporter TctA family protein [K07793]
- Mame_01551: Tripartite tricarboxylate transporter TctA family protein [K07793]
- Mame_01563: Tripartite tricarboxylate transporter TctA family protein [K07793]
- Mame_01708: Tripartite tricarboxylate transporter TctA family protein [K07793]
- Mame_01835: Tripartite tricarboxylate transporter TctA family protein [K07793]
- Mame_01858: Tripartite tricarboxylate transporter TctA family protein [K07793]
- Mame_02131: Tripartite tricarboxylate transporter TctA family protein [K07793]
- Mame_02328: Tripartite tricarboxylate transporter TctA family protein [K07793]
- Mame_03159: Tripartite tricarboxylate transporter TctA family protein [K07793]
- Mame_03725: Tripartite tricarboxylate transporter TctA family protein [K07793]
- Mame_04553: Tripartite tricarboxylate transporter TctA family protein [K07793]
- Mame_04575: Tripartite tricarboxylate transporter TctA family protein [K07793]
- Mame_04639: Tripartite tricarboxylate transporter TctA family protein [K07793]
- Mame_04805: Tripartite tricarboxylate transporter TctA family protein [K07793]
- Mame_05244: Tripartite tricarboxylate transporter TctA family protein [K07793]
- Mame_05247: Tripartite tricarboxylate transporter TctA family protein [K07793]
- Mame_00815: Tripartite tricarboxylate transporter TctB family protein [K07794]
- Mame_00940: Tripartite tricarboxylate transporter TctB family protein [K07794]
- Mame_01546: Tripartite tricarboxylate transporter TctB family protein [K07794]
- Mame_01552: Tripartite tricarboxylate transporter TctB family protein [K07794]
- Mame_01562: Tripartite tricarboxylate transporter TctB family protein [K07794]
- Mame_01836: Tripartite tricarboxylate transporter TctB family protein [K07794]
- Mame_01859: Tripartite tricarboxylate transporter TctB family protein [K07794]
- Mame_02327: Tripartite tricarboxylate transporter TctB family protein [K07794]
- Mame_03160: Tripartite tricarboxylate transporter TctB family protein [K07794]
- Mame_04554: Tripartite tricarboxylate transporter TctB family protein [K07794]
- Mame_04576: Tripartite tricarboxylate transporter TctB family protein [K07794]
- Mame_04804: Tripartite tricarboxylate transporter TctB family protein [K07794]
- Mame_05243: Tripartite tricarboxylate transporter TctB family protein [K07794]
- Mame_05248: Tripartite tricarboxylate transporter TctB family protein [K07794]
- Mame_01553: Tripartite tricarboxylate transporter family receptor [K07795]
- Mame_01561: Tripartite tricarboxylate transporter family receptor [K07795]
- Mame_01710: Tripartite tricarboxylate transporter family receptor [K07795]
- Mame_03161: Tripartite tricarboxylate transporter family receptor [K07795]
- Mame_05242: Tripartite tricarboxylate transporter family receptor [K07795]
- Mame_05249: Tripartite tricarboxylate transporter family receptor [K07795]
- ctaA (Mame_02546): Heme A synthase [K02259; EC 1.17.99.9]
- dnaA_1 (Mame_00001): Chromosomal replication initiator protein DnaA [K02313]
- mprF (Mame_04700): Phosphatidylglycerol lysyltransferase [K14205; EC 2.3.2.3]
- phoR_2 (Mame_00802): Alkaline phosphatase synthesis sensor protein PhoR [K14980; EC 2.7.13.3]
- baeR_1 (Mame_00801): Transcriptional regulatory protein BaeR [K14981]
- Mame_00531: Citrate lyase subunit beta-like protein [K01644; EC 4.1.3.34]
- mcl2 (Mame_02079): (3S)-malyl-CoA thioesterase [K01644; EC 4.1.3.34]
- Mame_03467: Citrate lyase beta subunit [K01644; EC 4.1.3.34]
- algD (Mame_02304): GDP-mannose 6-dehydrogenase [K00066; EC 1.1.1.132]
- narG (Mame_04191): Respiratory nitrate reductase 1 alpha chain [K00370; EC 1.7.5.1, 1.7.99.-]
- narH (Mame_04190): Respiratory nitrate reductase 1 beta chain [K00371; EC 1.7.5.1, 1.7.99.-]
- narI (Mame_04188): Respiratory nitrate reductase 1 gamma chain [K00374; EC 1.7.5.1, 1.7.99.-]
- narJ (Mame_04189): Redox enzyme maturation protein NarJ [K00373]
- des (Mame_01682): Fatty acid desaturase [K10255; EC 1.14.19.23, 1.14.19.45]
- Mame_03914: PII uridylyl-transferase [K00990; EC 2.7.7.59]
- glnB (Mame_02985): Nitrogen regulatory protein P-II [K04751]
- glnL (Mame_02953): Nitrogen regulation protein NR(II) [K07708; EC 2.7.13.3]
- ntrC (Mame_02954): Nitrogen assimilation regulatory protein [K07712]
- puuA (Mame_01242): Gamma-glutamylputrescine synthetase PuuA [K01915; EC 6.3.1.2]
- glnA_1 (Mame_02553): putative glutamine synthetase 2 [K01915; EC 6.3.1.2]
- glnA_2 (Mame_02986): Glutamine synthetase 1 [K01915; EC 6.3.1.2]
- kinB (Mame_02955): Alginate biosynthesis sensor protein KinB [K13598; EC 2.7.13.3]
- glnG (Mame_02956): Nitrogen regulation protein NR(I) [K13599]
- thlA (Mame_00506): Acetyl-CoA acetyltransferase [K00626; EC 2.3.1.9]
- phbA_1 (Mame_00888): Acetyl-CoA acetyltransferase [K00626; EC 2.3.1.9]
- phbA_2 (Mame_03031): Acetyl-CoA acetyltransferase [K00626; EC 2.3.1.9]
- Mame_03782: acetyl-CoA acetyltransferase [K00626; EC 2.3.1.9]
- dctB_2 (Mame_04690): C4-dicarboxylate transport sensor protein DctB [K10125; EC 2.7.13.3]
- dctD (Mame_04691): C4-dicarboxylate transport transcriptional regulatory protein DctD [K10126]
- rpoN2 (Mame_03925): RNA polymerase sigma-54 factor 2 [K03092]
- Mame_04444: Blue-light-activated histidine kinase [K13924; EC 2.1.1.80, 3.1.1.61]
- pleC_1 (Mame_03477): Non-motile and phage-resistance protein [K07716; EC 2.7.13.3]
- Mame_03538: hypothetical protein [K07716; EC 2.7.13.3]
- Mame_03591: response regulator PleD [K02488; EC 2.7.7.65]
- divK (Mame_03592): Polar-differentiation response regulator DivK [K11443]
- Mame_03358: Blue-light-activated protein [K13587; EC 2.7.13.3]
- Mame_01441: hypothetical protein [K13588]
- ctrA (Mame_01443): Cell cycle response regulator CtrA [K13584]
- spo0F (Mame_00984): Sporulation initiation phosphotransferase F [K13589]
- dctP_1 (Mame_00038): C4-dicarboxylate-binding periplasmic protein precursor [K11688]
- yiaO_1 (Mame_00132): Extracytoplasmic solute receptor protein YiaO [K11688]
- dctP_2 (Mame_00411): C4-dicarboxylate-binding periplasmic protein precursor [K11688]
- yiaO_2 (Mame_00499): Extracytoplasmic solute receptor protein YiaO [K11688]
- dctP_3 (Mame_00528): C4-dicarboxylate-binding periplasmic protein precursor [K11688]
- siaP_1 (Mame_01050): Neu5Ac-binding protein [K11688]
- yiaO_3 (Mame_01537): Extracytoplasmic solute receptor protein YiaO [K11688]
- dctP_4 (Mame_01718): C4-dicarboxylate-binding periplasmic protein precursor [K11688]
- siaP_2 (Mame_01808): Neu5Ac-binding protein [K11688]
- Mame_01942: TRAP transporter solute receptor, DctP family [K11688]
- siaP_3 (Mame_02258): Neu5Ac-binding protein [K11688]
- siaP_4 (Mame_02259): Neu5Ac-binding protein [K11688]
- yiaO_4 (Mame_02380): Extracytoplasmic solute receptor protein YiaO [K11688]
- siaP_5 (Mame_02552): Neu5Ac-binding protein [K11688]
- yiaO_5 (Mame_02823): Extracytoplasmic solute receptor protein YiaO [K11688]
- yiaO_6 (Mame_03602): Extracytoplasmic solute receptor protein YiaO [K11688]
- Mame_03785: TRAP-type mannitol/chloroaromatic compound transport system, periplasmic component [K11688]
- Mame_03832: TRAP transporter solute receptor, DctP family [K11688]
- siaP_6 (Mame_04133): Neu5Ac-binding protein [K11688]
- yiaO_7 (Mame_04137): Extracytoplasmic solute receptor protein YiaO [K11688]
- yiaO_8 (Mame_04147): Extracytoplasmic solute receptor protein YiaO [K11688]
- Mame_04566: TRAP transporter solute receptor, DctP family [K11688]
- Mame_04599: TRAP transporter solute receptor, DctP family [K11688]
- dctP_5 (Mame_04645): C4-dicarboxylate-binding periplasmic protein precursor [K11688]
- Mame_04663: TRAP transporter solute receptor, DctP family [K11688]
- dctP_6 (Mame_04692): C4-dicarboxylate-binding periplasmic protein precursor [K11688]
- dctP_7 (Mame_04762): C4-dicarboxylate-binding periplasmic protein precursor [K11688]
- dctP_8 (Mame_05102): C4-dicarboxylate-binding periplasmic protein precursor [K11688]
- Mame_00039: TRAP-type C4-dicarboxylate transport system, small permease component [K11689]
- yiaM (Mame_00130): 2,3-diketo-L-gulonate TRAP transporter small permease protein YiaM [K11689]
- Mame_00409: 2,3-diketo-L-gulonate TRAP transporter small permease protein YiaM [K11689]
- Mame_00500: TRAP-type C4-dicarboxylate transport system, small permease component [K11689]
- Mame_00529: TRAP-type mannitol/chloroaromatic compound transport system, small permease component [K11689]
- Mame_01051: 2,3-diketo-L-gulonate TRAP transporter small permease protein YiaM [K11689]
- siaT_11 (Mame_01536): TRAP transporter small permease protein [K11689]
- Mame_01717: TRAP-type mannitol/chloroaromatic compound transport system, small permease component [K11689]
- Mame_01807: TRAP-type C4-dicarboxylate transport system, small permease component [K11689]
- Mame_01944: TRAP-type mannitol/chloroaromatic compound transport system, small permease component [K11689]
- Mame_02260: TRAP-type C4-dicarboxylate transport system, small permease component [K11689]
- Mame_02379: TRAP-type C4-dicarboxylate transport system, small permease component [K11689]
- Mame_02550: TRAP-type mannitol/chloroaromatic compound transport system, small permease component [K11689]
- Mame_02824: TRAP-type C4-dicarboxylate transport system, small permease component [K11689]
- Mame_03601: 2,3-diketo-L-gulonate TRAP transporter small permease protein YiaM [K11689]
- Mame_03786: TRAP-type C4-dicarboxylate transport system, small permease component [K11689]
- siaT_22 (Mame_04134): Neu5Ac permease [K11689]
- Mame_04148: TRAP-type C4-dicarboxylate transport system, small permease component [K11689]
- Mame_04565: TRAP-type C4-dicarboxylate transport system, small permease component [K11689]
- Mame_04600: TRAP-type mannitol/chloroaromatic compound transport system, small permease component [K11689]
- Mame_04646: TRAP-type C4-dicarboxylate transport system, small permease component [K11689]
- Mame_04664: TRAP-type C4-dicarboxylate transport system, small permease component [K11689]
- Mame_04693: 2,3-diketo-L-gulonate TRAP transporter small permease protein YiaM [K11689]
- Mame_04761: TRAP-type C4-dicarboxylate transport system, small permease component [K11689]
- Mame_05085: TRAP-type C4-dicarboxylate transport system, small permease component [K11689]
- Mame_05101: TRAP-type C4-dicarboxylate transport system, small permease component [K11689]
- siaT_1 (Mame_00040): Neu5Ac permease [K11690]
- siaT_3 (Mame_00131): Neu5Ac permease [K11690]
- siaT_4 (Mame_00410): Neu5Ac permease [K11690]
- siaT_6 (Mame_00498): Neu5Ac permease [K11690]
- siaT_7 (Mame_00530): Neu5Ac permease [K11690]
- siaT_9 (Mame_01052): Neu5Ac permease [K11690]
- siaT_10 (Mame_01535): Neu5Ac permease [K11690]
- siaT_12 (Mame_01716): Neu5Ac permease [K11690]
- siaT_13 (Mame_01806): Neu5Ac permease [K11690]
- siaT_14 (Mame_01943): Neu5Ac permease [K11690]
- siaT_16 (Mame_02261): Neu5Ac permease [K11690]
- siaT_17 (Mame_02378): Neu5Ac permease [K11690]
- siaT_18 (Mame_02551): Neu5Ac permease [K11690]
- siaT_19 (Mame_02825): Neu5Ac permease [K11690]
- siaT_20 (Mame_03600): Neu5Ac permease [K11690]
- siaT_21 (Mame_03787): Neu5Ac permease [K11690]
- siaT_23 (Mame_04135): Neu5Ac permease [K11690]
- siaT_25 (Mame_04149): Neu5Ac permease [K11690]
- siaT_26 (Mame_04564): Neu5Ac permease [K11690]
- siaT_27 (Mame_04601): Neu5Ac permease [K11690]
- siaT_28 (Mame_04647): Neu5Ac permease [K11690]
- siaT_29 (Mame_04665): Neu5Ac permease [K11690]
- siaT_30 (Mame_04694): Neu5Ac permease [K11690]
- siaT_31 (Mame_04760): Neu5Ac permease [K11690]
- siaT_32 (Mame_05086): Neu5Ac permease [K11690]
- siaT_33 (Mame_05100): Neu5Ac permease [K11690]
- siaT_24 (Mame_04138): Neu5Ac permease [K21393]
- glnQ_4 (Mame_05164): Glutamine transport ATP-binding protein GlnQ [K10004; EC 7.4.2.1]
- gltK (Mame_05163): Glutamate/aspartate transport system permease protein GltK [K10002]
- glnM_2 (Mame_05162): putative glutamine ABC transporter permease protein GlnM [K10003]
- gltI (Mame_05161): Glutamate/aspartate periplasmic-binding protein precursor [K10001]
- cmr (Mame_04150): HTH-type transcriptional regulator Cmr [K10914]
- glsA (Mame_02521): Thermolabile glutaminase [K01425; EC 3.5.1.2]
- regB (Mame_00762): Sensor histidine kinase RegB [K15011; EC 2.7.13.3]
- regA (Mame_00703): Response regulator PrrA [K15012]
- petA (Mame_04057): Ubiquinol-cytochrome c reductase iron-sulfur subunit [K00411; EC 7.1.1.8]
- fbcH_2 (Mame_04056): Cytochrome b/c1 [K00412]
- fbcH_1 (Mame_04055): Cytochrome b/c1 [K00413]
- cycM (Mame_01491): Cytochrome c552 [K08738]
- cydA (Mame_01202): Cytochrome d ubiquinol oxidase subunit 1 [K00425; EC 7.1.1.7]
- cydB (Mame_01201): Cytochrome d ubiquinol oxidase subunit 2 [K00426; EC 7.1.1.7]
- Mame_01200: cyd operon protein YbgT [K00424; EC 7.1.1.7]
- cusC (Mame_02041): Cation efflux system protein CusC precursor [K12340]
- Mame_01965: polysaccharide export protein Wza [K01991]
- yfkJ (Mame_01072): Low molecular weight protein-tyrosine-phosphatase YfkJ [K25307; EC 3.1.3.48]
- wecB (Mame_02628): UDP-N-acetylglucosamine 2-epimerase [K01791; EC 5.1.3.14]
- egl (Mame_00070): Endoglucanase precursor [K01179; EC 3.2.1.4]
- Mame_02872: fec operon regulator FecR [K07165]
